Alternate Carbon Metabolism in Filimonas lacunae DSM 21054
Subsystem of EMBL GEMs Filimonas lacunae DSM 21054, a genome-scale metabolic model of Filimonas lacunae DSM 21054. It holds 104 reactions and 91 genes.
The model file names no subsystems; reactions are grouped by the subsystem or pathway that their identifiers have in BiGG, VMH, KEGG or MetaCyc, so a group may be only a fragment of its pathway.

1. 2-dehydro-D-gluconate reductase (NADH)
   H+ + NADH + 2-Dehydro-D-gluconate -> D-Gluconate + NAD+  (cytosol)
   Genes: WP_076381861.1

2. 5-dehydro-D-gluconate reductase, EC 1.1.1.69
   5-Dehydro-D-gluconate + H+ + NADPH <-> D-Gluconate + NADP+  (cytosol)
   Genes: WP_076376193.1

3. Gluconokinase, EC 2.7.1.12
   ATP + D-Gluconate -> 6-Phospho-D-gluconate + ADP + H+  (cytosol)
   Genes: WP_076382691.1

4. 2-dehydro-D-gluconate reductase (NADPH), EC 1.1.1.215
   H+ + NADPH + 2-Dehydro-D-gluconate -> D-Gluconate + NADP+  (cytosol)
   Genes: WP_076381861.1

5. Arabinose-5-phosphate isomerase, EC 5.3.1.13
   D-Ribulose 5-phosphate <-> D-Arabinose 5-phosphate  (cytosol)
   Genes: WP_076377374.1

6. Alpha-amylase
   1,4-alpha-D-glucan -> Maltohexaose  (cytosol)
   Genes: WP_076382567.1

7. Amylomaltase (maltohexaose), EC 2.4.1.25
   Maltose + Maltohexaose -> D-Glucose + Maltoheptaose  (cytosol)

8. Xylose isomerase, EC 5.3.1.5
   D-Glucose <-> D-Fructose  (cytosol)
   Genes: WP_076376187.1

9. Hexokinase (D-fructose:ATP), EC 2.7.1.4
   ATP + D-Fructose -> ADP + D-Fructose 6-phosphate + H+  (cytosol)
   Genes: WP_076377956.1 or WP_076378833.1

10. Mannose-6-phosphate isomerase, EC 5.3.1.8
   D-Mannose 6-phosphate <-> D-Fructose 6-phosphate  (cytosol)
   Genes: WP_076381617.1 or WP_076381847.1

11. Maltodextrin glucosidase (maltoheptaose), EC 3.2.1.20
   H2O + Maltoheptaose -> D-Glucose + Maltohexaose  (cytosol)
   Genes: WP_076374985.1 or WP_076379330.1 or WP_076382161.1

12. Maltodextrin glucosidase (maltohexaose), EC 3.2.1.20
   H2O + Maltohexaose -> D-Glucose + Maltopentaose  (cytosol)
   Genes: WP_076374985.1 or WP_076379330.1 or WP_076382161.1

13. Maltodextrin glucosidase (maltopentaose), EC 3.2.1.74
   H2O + Maltopentaose -> D-Glucose + Maltotetraose  (cytosol)
   Genes: WP_076374985.1 or WP_076379330.1 or WP_076382161.1

14. Maltodextrin glucosidase (maltotetraose)
   H2O + Maltotetraose -> D-Glucose + Maltotriose  (cytosol)
   Genes: WP_076374985.1 or WP_076379330.1 or WP_076382161.1

15. Maltodextrin glucosidase (maltotriose), EC 3.2.1.20
   H2O + Maltotriose -> D-Glucose + Maltose  (cytosol)
   Genes: WP_076374985.1 or WP_076379330.1 or WP_076382161.1

16. Maltose trehalose isomerase, EC 5.4.99.16
   Trehalose <-> Maltose  (cytosol)
   Genes: WP_076382161.1

17. Maltooligosyltrehalose synthase (maltotetraose)
   Maltotetraose -> Maltosyltrehalose  (cytosol)
   Genes: WP_076375052.1

18. Maltooligosyltrehalose trehalohydrolase (maltosyltrehalose)
   H2O + Maltosyltrehalose -> Maltose + Trehalose  (cytosol)
   Genes: WP_076375054.1

19. Alpha,alpha-trehalase, EC 3.2.1.28
   H2O + Trehalose -> 2 D-Glucose  (cytosol)
   Genes: WP_076377436.1

20. Maltooligosyltrehalose synthase (maltopentaose)
   Maltopentaose -> Maltotriosyltrehalose  (cytosol)
   Genes: WP_076375052.1

21. Maltooligosyltrehalose trehalohydrolase (maltotriosyltrehalose)
   H2O + Maltotriosyltrehalose -> Maltotriose + Trehalose  (cytosol)
   Genes: WP_076375054.1

22. Maltooligosyltrehalose synthase (maltohexaose)
   Maltohexaose -> Maltotetraosyltrehalose  (cytosol)
   Genes: WP_076375052.1

23. Maltooligosyltrehalose trehalohydrolase (maltotetraosyltrehalose)
   H2O + Maltotetraosyltrehalose -> Maltotetraose + Trehalose  (cytosol)
   Genes: WP_076375054.1

24. Maltooligosyltrehalose synthase (maltoheptaose)
   Maltoheptaose -> Maltopentaosyltrehalose  (cytosol)
   Genes: WP_076375052.1

25. Maltooligosyltrehalose trehalohydrolase (maltopentaosyltrehalose)
   H2O + Maltopentaosyltrehalose -> Maltopentaose + Trehalose  (cytosol)
   Genes: WP_076375054.1

26. N-acetylmuramate 6-phosphate hydrolase, EC 4.2.1.126
   N-acetylmuramate 6-phosphate + H2O -> N-Acetyl-D-glucosamine 6-phosphate + D-Lactate  (cytosol)
   Genes: WP_076382102.1

27. N-acetylglucosamine-6-phosphate deacetylase, EC 3.5.1.25
   N-Acetyl-D-glucosamine 6-phosphate + H2O -> Acetate + D-Glucosamine 6-phosphate  (cytosol)
   Genes: WP_076376393.1

28. Glucosamine-6-phosphate deaminase, EC 3.5.99.6
   D-Glucosamine 6-phosphate + H2O -> D-Fructose 6-phosphate + Ammonium  (cytosol)
   Genes: WP_076374617.1 or WP_076374885.1

29. Aldehyde dehydrogenase (phenylacetaldehyde, NAD), EC 1.2.1.5
   H2O + NAD+ + Phenylacetaldehyde <-> 2 H+ + NADH + Phenylacetic acid  (cytosol)
   Genes: WP_076382689.1

30. Phenylacetate-CoA ligase, EC 6.2.1.30
   ATP + CoA + Phenylacetic acid -> AMP + Phenylacetyl-CoA + Diphosphate  (cytosol)

31. Ring 1,2-phenylacetyl-CoA epoxidase (NADPH)
   H+ + NADPH + O2 + Phenylacetyl-CoA -> H2O + NADP+ + Ring 1,2-epoxyphenylacetyl-CoA  (cytosol)
   Genes: WP_076375859.1 and WP_076375861.1 and WP_076377340.1 and WP_076377342.1 and WP_076382136.1

32. Ring 1,2-epoxyphenylacetyl-CoA isomerase (oxepin-CoA forming)
   Ring 1,2-epoxyphenylacetyl-CoA <-> 2-oxepin-2(3H)-ylideneacetyl-CoA  (cytosol)
   Genes: WP_076375857.1

33. Oxepin-CoA hydrolase/ 3-oxo-5,6-dehydrosuberyl-CoA semialdehyde dehydrogenase (NADP+)
   2-oxepin-2(3H)-ylideneacetyl-CoA + 2 H2O + NADP+ -> 3-oxo-5,6-dehydrosuberyl-CoA + 2 H+ + NADPH  (cytosol)
   Genes: WP_076376237.1

34. 3-oxo-5,6-dehydrosuberyl-CoA thiolase, EC 2.3.1.223
   3-oxo-5,6-dehydrosuberyl-CoA + CoA -> 2,3-dehydroadipyl-CoA + Acetyl-CoA  (cytosol)
   Genes: WP_076375201.1 and WP_076375857.1

35. 2,3-dehydroadipyl-CoA hydratase, EC 4.2.1.17
   2,3-dehydroadipyl-CoA + H2O <-> (3S)-3-Hydroxyadipyl-CoA  (cytosol)

36. 3-hydroxyadipyl-CoA dehydrogenase (NAD+), EC 1.1.1.35
   (3S)-3-Hydroxyadipyl-CoA + NAD+ <-> H+ + NADH + 3-Oxoadipyl-CoA  (cytosol)
   Genes: WP_076376868.1

37. Allantoate amidohydrolase, EC 3.5.3.9
   Allantoate + 2 H+ + 2 H2O -> CO2 + 2 Ammonium + (-)-Ureidoglycolate  (cytosol)

38. Altronate hydrolase, EC 4.2.1.7
   D-Altronate -> 2-Dehydro-3-deoxy-D-gluconate + H2O  (cytosol)
   Genes: WP_076381826.1

39. 2-dehydro-3-deoxygluconokinase, EC 2.7.1.45
   2-Dehydro-3-deoxy-D-gluconate + ATP -> 2-Dehydro-3-deoxy-D-gluconate 6-phosphate + ADP + H+  (cytosol)
   Genes: WP_076381830.1

40. L-fucose isomerase, EC 5.3.1.3
   D Arabinose <-> D-Ribulose  (cytosol)
   Genes: WP_076382572.1

41. L-arabinose isomerase, EC 5.3.1.4
   L-Arabinose <-> L-Ribulose  (cytosol)
   Genes: WP_076381051.1

42. L-ribulokinase (L-ribulose), EC 2.7.1.16
   ATP + L-Ribulose -> ADP + H+ + L-Ribulose 5-phosphate  (cytosol)
   Genes: WP_076381049.1

43. L-ribulose-phosphate 4-epimerase, EC 5.1.3.4
   L-Ribulose 5-phosphate <-> D-Xylulose 5-phosphate  (cytosol)
   Genes: WP_076381050.1

44. Arginine deiminase, EC 3.5.3.6
   L-Arginine + H2O -> L-Citrulline + Ammonium  (cytosol)
   Genes: WP_076379231.1

45. 3,5-cyclic-nucleotide phosphodiesterase
   H2O + Cyclic diguanosine monophosphate -> H+ + 5-Phosphoguanylyl(3->5)guanosine  (cytosol)
   Genes: WP_076377728.1 or WP_076379326.1 or WP_076380360.1 or WP_084206039.1

46. Cytidine hydrolase, EC 3.2.2.8
   Cytidine + H2O -> Cytosine + D-Ribose  (cytosol)

47. Ribokinase, EC 2.7.1.15
   ATP + D-Ribose -> ADP + H+ + Alpha-D-Ribose 5-phosphate  (cytosol)
   Genes: WP_076379509.1

48. 2,4-dihydroxyhept-2-ene-1,7-dioic acid aldolase, EC 4.1.2.52
   2,4-Dihydroxyhept-2-enedioate -> Pyruvate + Succinic semialdehyde  (cytosol)

49. Methylisocitrate lyase, EC 4.1.3.30
   Methylisocitrate <-> Pyruvate + Succinate  (cytosol)
   Genes: WP_076377463.1

50. Propanoyl-CoA: succinate CoA-transferase, EC 2.8.3.1
   Propanoyl-CoA + Succinate -> Propionate (n-C3:0) + Succinyl-CoA  (cytosol)
   Genes: WP_076380366.1

51. Acetate-CoA ligase (ADP-forming), EC 6.2.1.13
   ATP + CoA + Propionate (n-C3:0) -> ADP + Phosphate + Propanoyl-CoA  (cytosol)
   Genes: WP_076375754.1

52. 2-methylcitrate synthase, EC 2.3.3.5
   H2O + Oxaloacetate + Propanoyl-CoA -> 2-Methylcitrate + CoA + H+  (cytosol)
   Genes: WP_076377465.1

53. 2-methylcitrate dehydratase, EC 4.2.1.79
   2-Methylcitrate -> Cis-2-Methylaconitate + H2O  (cytosol)
   Genes: WP_076377467.1

54. 2-methylisocitrate dehydratase, EC 4.2.1.99
   Cis-2-Methylaconitate + H2O <-> Methylisocitrate  (cytosol)
   Genes: WP_076380369.1 or WP_076382327.1

55. Phosphate acetyltransferase, EC 2.3.1.8
   Phosphate + Propanoyl-CoA -> CoA + Propanoyl phosphate  (cytosol)

56. Propionate kinase, EC 2.7.2.15
   ADP + Propanoyl phosphate <-> ATP + Propionate (n-C3:0)  (cytosol)
   Genes: WP_076378999.1

57. Deoxyribokinase, EC 2.7.1.15
   ATP + Deoxyribose -> 2-Deoxy-D-ribose 5-phosphate + ADP + H+  (cytosol)
   Genes: WP_076379509.1

58. Deoxyribose-phosphate aldolase, EC 4.1.2.4
   2-Deoxy-D-ribose 5-phosphate -> Acetaldehyde + Glyceraldehyde 3-phosphate  (cytosol)
   Genes: WP_076379808.1

59. Aldehyde dehydrogenase (acetaldehyde, NAD), EC 1.2.1.5
   Acetaldehyde + H2O + NAD+ -> Acetate + 2 H+ + NADH  (cytosol)
   Genes: WP_076375989.1 or WP_076376838.1 or WP_076380160.1 or WP_076381828.1 or WP_076382178.1 or WP_076382689.1

60. Aldehyde dehydrogenase (acetaldehyde, NADP), EC 1.2.1.5
   Acetaldehyde + H2O + NADP+ -> Acetate + 2 H+ + NADPH  (cytosol)
   Genes: WP_076375989.1

61. Tagatose-bisphosphate aldolase, EC 4.1.2.40
   D-Tagatose 1,6-biphosphate <-> Dihydroxyacetone phosphate + Glyceraldehyde 3-phosphate  (cytosol)

62. Alkaline phosphatase, EC 3.1.3.2
   Dihydroxyacetone phosphate + H2O -> Dihydroxyacetone + Phosphate  (cytosol)
   Genes: WP_076378797.1

63. Rhamnulose-1-phosphate aldolase, EC 4.1.2.19
   L-Rhamnulose 1-phosphate <-> Dihydroxyacetone phosphate + L-Lactaldehyde  (cytosol)

64. Lactaldehyde dehydrogenase, EC 1.2.1.22
   H2O + L-Lactaldehyde + NAD+ -> 2 H+ + L-Lactate + NADH  (cytosol)
   Genes: WP_076375989.1

65. Lacaldehyde reductase (S-propane-1,2-diol forming), EC 1.1.1.77
   H+ + L-Lactaldehyde + NADH <-> (S)-Propane-1,2-diol + NAD+  (cytosol)
   Genes: WP_076376838.1 or WP_084206048.1

66. Propanediol dehydratase, EC 4.2.1.28
   (S)-Propane-1,2-diol -> H2O + Propanal  (cytosol)

67. Aldehyde dehydrogenase (propanal, NADP)
   H2O + NADP+ + Propanal -> 2 H+ + NADPH + Propionate (n-C3:0)  (cytosol)
   Genes: WP_076375989.1

68. Formyl-CoA Transferase, EC 2.8.3.16
   Formyl-CoA + Oxalate <-> Formate + Oxalyl-CoA  (cytosol)
   Genes: WP_076382583.1

69. D-galactose 1-phosphatase, EC 3.1.3.94
   Alpha-D-Galactose 1-phosphate + H2O -> D-Galactose + Phosphate  (periplasm)
   Genes: WP_076379256.1

70. Galactarate dehydratase, EC 4.2.1.42
   D-Galactarate -> 5-Dehydro-4-deoxy-D-glucarate + H2O  (cytosol)
   Genes: WP_076381826.1

71. 5-dehydro-4-deoxyglucarate aldolase, EC 4.1.2.20
   5-Dehydro-4-deoxy-D-glucarate -> 2-Hydroxy-3-oxopropanoate + Pyruvate  (cytosol)

72. Hydroxypyruvate isomerase, EC 5.3.1.22
   Hydroxypyruvate <-> 2-Hydroxy-3-oxopropanoate  (cytosol)
   Genes: WP_076379896.1

73. Tartronate semialdehyde reductase, EC 1.1.1.60
   2-Hydroxy-3-oxopropanoate + H+ + NADH <-> (R)-Glycerate + NAD+  (cytosol)
   Genes: WP_076380733.1

74. L-galactonate oxidoreductase, EC 1.1.1.
   L-Galactonate + NAD+ -> H+ + NADH + D-Tagaturonate  (cytosol)
   Genes: WP_076381817.1

75. Glucuronate isomerase (D-galacturonate), EC 5.3.1.12
   D-Galacturonate <-> D-Tagaturonate  (cytosol)
   Genes: WP_076381827.1

76. Tagaturonate reductase, EC 1.1.1.58
   D-Altronate + NAD+ <-> H+ + NADH + D-Tagaturonate  (cytosol)
   Genes: WP_076381865.1

77. A-galactosidase (melibiose), EC 3.2.1.22
   H2O + Melibiose -> D-Galactose + D-Glucose  (cytosol)
   Genes: WP_076374985.1 or WP_076379089.1

78. Galactokinase, EC 2.7.1.6
   ATP + D-Galactose <-> ADP + Alpha-D-Galactose 1-phosphate + H+  (cytosol)
   Genes: WP_076375585.1

79. UDPglucose--hexose-1-phosphate uridylyltransferase, EC 2.7.7.12
   Alpha-D-Galactose 1-phosphate + UDPglucose <-> D-Glucose 1-phosphate + UDPgalactose  (cytosol)
   Genes: WP_076381876.1

80. Phosphoglucomutase, EC 5.4.2.5
   D-Glucose 1-phosphate <-> D-Glucose 6-phosphate  (cytosol)
   Genes: WP_076376984.1 or WP_076379793.1 or WP_076380347.1 or WP_076382234.1

81. UDPglucose 4-epimerase, EC 5.1.3.2
   UDPglucose <-> UDPgalactose  (cytosol)
   Genes: WP_076375688.1 or WP_076379609.1 or WP_084206064.1

82. Glycerol kinase, EC 2.7.1.30
   ATP + Glycerol -> ADP + Glycerol 3-phosphate + H+  (cytosol)
   Genes: WP_076379955.1

83. Glucuronate isomerase (D-glucuronate), EC 5.3.1.12
   D-Glucuronate <-> D-Fructuronate  (cytosol)
   Genes: WP_076381827.1

84. Mannonate oxidoreductase, EC 1.1.1.57
   D-Mannonate + NAD+ <-> D-Fructuronate + H+ + NADH  (cytosol)

85. Hexokinase (D-mannose:ATP), EC 2.7.1.7
   ATP + D-Mannose -> ADP + H+ + D-Mannose 6-phosphate  (cytosol)
   Genes: WP_076378833.1

86. Phosphomannomutase, EC 5.4.2.8
   D-Mannose 1-phosphate <-> D-Mannose 6-phosphate  (cytosol)
   Genes: WP_076381104.1 or WP_076381440.1 or WP_084206361.1

87. Hydroxypyruvate reductase (NADH), EC 1.1.1.81
   H+ + Hydroxypyruvate + NADH -> (R)-Glycerate + NAD+  (cytosol)
   Genes: WP_076375485.1 or WP_076381680.1 or WP_076381861.1

88. Hydroxypyruvate reductase (NADPH), EC 1.1.1.81
   H+ + Hydroxypyruvate + NADPH -> (R)-Glycerate + NADP+  (cytosol)
   Genes: WP_076381861.1

89. B-galactosidase, EC 3.2.1.23
   H2O + Lactose -> D-Galactose + D-Glucose  (cytosol)
   Genes: WP_076380183.1 or WP_076381648.1 or WP_084206522.1

90. B-galactosidase, EC 3.2.1.23
   H2O + Lactose -> D-Galactose + D-Glucose  (periplasm)
   Genes: WP_076381594.1 or WP_076381648.1

91. Lyxose isomerase, EC 5.3.1.-
   L-Lyxose -> L-Xylulose  (cytosol)

92. L-xylulokinase, EC 2.7.1.53
   ATP + L-Xylulose -> ADP + H+ + L-Xylulose 5-phosphate  (cytosol)
   Genes: WP_076381049.1

93. L-xylulose 5-phosphate 3-epimerase, EC 5.1.3.22
   L-Xylulose 5-phosphate -> L-Ribulose 5-phosphate  (cytosol)
   Genes: WP_076381050.1

94. D-mannonate hydrolyase, EC 4.2.1.8
   D-Mannonate -> 2-Dehydro-3-deoxy-D-gluconate + H2O  (cytosol)
   Genes: WP_076376195.1

95. Phosphofructokinase, EC 2.7.1.56
   ATP + D-Tagatose 6-phosphate -> ADP + H+ + D-Tagatose 1,6-biphosphate  (cytosol)
   Genes: WP_076378290.1 or WP_076380165.1

96. Phosphoglycolate phosphatase, EC 3.1.3.18
   2-Phosphoglycolate + H2O -> Glycolate + Phosphate  (cytosol)
   Genes: WP_076381873.1 or WP_076382234.1

97. L-rhamnose isomerase, EC 5.3.1.14
   L-Rhamnose <-> L-Rhamnulose  (cytosol)
   Genes: WP_076375022.1

98. Rhamnulokinase, EC 2.7.1.5
   ATP + L-Rhamnulose -> ADP + H+ + L-Rhamnulose 1-phosphate  (cytosol)

99. Sucrose hydrolyzing enzyme, EC 3.2.1.48
   H2O + Sucrose -> D-Fructose + D-Glucose  (cytosol)
   Genes: WP_076379330.1

100. Taurine dioxygenase, EC 1.14.11.17
   2-Oxoglutarate + O2 + Taurine -> Aminoacetaldehyde + CO2 + H+ + Sulfite + Succinate  (cytosol)

101. Trehalose-6-phosphate hydrolase, EC 3.2.1.93
   H2O + Alpha,alpha'-Trehalose 6-phosphate -> D-Glucose 6-phosphate + D-Glucose  (cytosol)
   Genes: WP_076379330.1 or WP_076382161.1

102. Alpha,alpha-trehalase (periplasm), EC 3.2.1.28
   H2O + Trehalose -> 2 D-Glucose  (periplasm)
   Genes: WP_076377436.1

103. Xylose isomerase, EC 5.3.1.5
   D-Xylose <-> D-Xylulose  (cytosol)
   Genes: WP_076376187.1

104. Xylulokinase, EC 2.7.1.17
   ATP + D-Xylulose -> ADP + H+ + D-Xylulose 5-phosphate  (cytosol)
   Genes: WP_076376189.1 or WP_076381049.1

Genes: WP_076381861.1, WP_076376193.1, WP_076377374.1, WP_076382567.1, WP_076375754.1, WP_076382102.1, WP_076376393.1, WP_076382689.1, WP_076375989.1, WP_076376838.1, WP_076380160.1, WP_076381828.1, WP_076382178.1, WP_076378797.1, WP_076381826.1, WP_076382572.1, WP_076381051.1, WP_076379231.1, WP_076377728.1, WP_076379326.1, WP_076380360.1, WP_084206039.1, WP_076381830.1, WP_076379509.1, WP_076379808.1, WP_076382583.1, WP_076374617.1, WP_076374885.1, WP_076379256.1, WP_076381817.1, WP_076375585.1, WP_076374985.1, WP_076379089.1, WP_076379955.1, WP_076382691.1, WP_076381827.1, WP_076376868.1, WP_076378833.1, WP_076377956.1, WP_076379896.1, WP_076375485.1, WP_076381680.1, WP_076380183.1, WP_076381648.1, WP_084206522.1, WP_076381594.1, WP_084206048.1, WP_076381617.1, WP_076381847.1, WP_076377467.1, WP_076377463.1, WP_076377465.1, WP_076380369.1, WP_076382327.1, WP_076379330.1, WP_076382161.1, WP_076376195.1, WP_076375054.1, WP_076375052.1, WP_076376237.1, WP_076375201.1, WP_076375857.1, WP_076375859.1, WP_076375861.1, WP_076377340.1, WP_076377342.1, WP_076382136.1, WP_076378290.1, WP_076380165.1, WP_076381873.1, WP_076382234.1, WP_076376984.1, WP_076379793.1, WP_076380347.1, WP_076381104.1, WP_076381440.1, WP_084206361.1, WP_076378999.1, WP_076380366.1, WP_076381049.1, WP_076381050.1, WP_076375022.1, WP_076381865.1, WP_076377436.1, WP_076380733.1, WP_076375688.1, WP_076379609.1, WP_084206064.1, WP_076381876.1, WP_076376187.1, WP_076376189.1